A KEGG organism pathway
Organism: Candidatus Xiphinematobacter sp. Idaho Grape (Prokaryotes > Bacteria > Verrucomicrobiota > Xiphinematobacter)
The steps and any description are KEGG's general ones. This genome's genes are matched to them by orthology.

Genes
- trpE (AMD24_00544): Anthranilate synthase component 1 [K01657; EC 4.1.3.27]
- pabA (AMD24_00545): Aminodeoxychorismate/anthranilate synthase component 2 [K01658; EC 4.1.3.27]
- aroF (AMD24_00428): Phospho-2-dehydro-3-deoxyheptonate aldolase, Tyr-sensitive [K01626; EC 2.5.1.54]
- AMD24_00431: hypothetical protein [K01999]
- AMD24_00608: hypothetical protein [K01999]
- livH (AMD24_00610): High-affinity branched-chain amino acid transport system permease protein LivH [K01997]
- AMD24_00579: leucine/isoleucine/valine transporter permease subunit [K01998]
- lptB_2 (AMD24_00580): Lipopolysaccharide export system ATP-binding protein LptB [K01995]
- livF (AMD24_00581): High-affinity branched-chain amino acid transport ATP-binding protein LivF [K01996]
- ribD (AMD24_00654): Riboflavin biosynthesis protein RibD [K11752; EC 3.5.4.26, 1.1.1.193]
- yidC (AMD24_00425): Membrane protein insertase YidC [K03217]
- secD (AMD24_00082): Protein translocase subunit SecD [K12257]
- AMD24_00335: preprotein translocase subunit SecG [K03075]
- secY (AMD24_00509): Protein translocase subunit SecY [K03076]
- AMD24_00081: preprotein translocase subunit YajC [K03210]
- secA (AMD24_00647): Protein translocase subunit SecA [K03070; EC 7.4.2.8]

The pathway described above: Quorum sensing - Candidatus Xiphinematobacter sp. Idaho Grape
KEGG pathway xii02024
Class: Cellular Processes > Cellular community - prokaryotes
